Organism: Croceibacterium salegens. Proteins placed by automatic annotation (unreviewed entries).

Sub-pathway: 5-phospho-alpha-D-ribose 1-diphosphate from D-ribose 5-phosphate (route I)
Step 1 of 1: ribose-phosphate diphosphokinase (EC 2.7.6.1). Genes: prs (GRI89_12355, A0A6I4SWF2)
  D-ribose 5-phosphate + ATP = 5-phospho-alpha-D-ribose 1-diphosphate + AMP + H(+) [RHEA:15609]

Pathway: 5-phospho-alpha-D-ribose 1-diphosphate biosynthesis (metabolic intermediate biosynthesis) in Croceibacterium salegens.
